N-acetylmuramate degradation in Marisediminitalea lipolytica

Class: Amino-sugar metabolism. Proteins placed by automatic annotation (unreviewed entries).

Member: N-acetylmuramic acid 6-phosphate etherase (EC 4.2.1.126). Genes: murQ (BFC17_06915, A0A1E8F986)
  N-acetyl-D-muramate 6-phosphate + H2O = N-acetyl-D-glucosamine 6-phosphate + (R)-lactate [RHEA:26410]
